AGORA2 Staphylococcus epidermidis NIHLM039: Transport, extracellular (part 2 of 2)
Organism: Staphylococcus epidermidis NIHLM039
172 reactions and 141 genes.

86. Glycyl-L-glutamate transport via ABC system (GLYGLUabc)
   ATP [cytosol] + Glycyl-L-glutamate [extracellular space] + H2O [cytosol] -> ADP [cytosol] + Glycyl-L-glutamate [cytosol] + H+ [cytosol] + phosphate [cytosol]
   Genes: HMPREF9985_RS05960 or HMPREF9985_RS05950 or HMPREF9985_RS05955 or HMPREF9985_RS01340 or HMPREF9985_RS05965

87. Transport of Glycylleucine by the Apical Pept1 Amino Acid Transporters (GLYLEUPEPT1tc)
   Glycylleucine [extracellular space] + H+ [extracellular space] -> Glycylleucine [cytosol] + H+ [cytosol]
   Genes: HMPREF9985_RS05960 or HMPREF9985_RS05950 or HMPREF9985_RS05955 or HMPREF9985_RS01340 or HMPREF9985_RS05965

88. Glycyl-L-methionine transport via ABC system (GLYMETabc)
   ATP [cytosol] + Glycyl-L-methionine [extracellular space] + H2O [cytosol] -> ADP [cytosol] + Glycyl-L-methionine [cytosol] + H+ [cytosol] + phosphate [cytosol]
   Genes: HMPREF9985_RS05960 or HMPREF9985_RS05950 or HMPREF9985_RS05955 or HMPREF9985_RS01340 or HMPREF9985_RS05965

89. Glycyl-L-phenylalanine transport via ABC system (GLYPHEabc)
   ATP [cytosol] + Glycylphenylalanine [extracellular space] + H2O [cytosol] -> ADP [cytosol] + Glycylphenylalanine [cytosol] + H+ [cytosol] + phosphate [cytosol]
   Genes: HMPREF9985_RS05960 or HMPREF9985_RS05950 or HMPREF9985_RS05955 or HMPREF9985_RS01340 or HMPREF9985_RS05965

90. Glycyl-L-proline transport via ABC system (GLYPROabc)
   ATP [cytosol] + Glycylproline [extracellular space] + H2O [cytosol] -> ADP [cytosol] + Glycylproline [cytosol] + H+ [cytosol] + phosphate [cytosol]
   Genes: HMPREF9985_RS05960 or HMPREF9985_RS05950 or HMPREF9985_RS05955 or HMPREF9985_RS01340 or HMPREF9985_RS05965

91. Glycyl-L-tyrosine transport via ABC system (GLYTYRabc)
   ATP [cytosol] + Glycyl-L-tyrosine [extracellular space] + H2O [cytosol] -> ADP [cytosol] + Glycyl-L-tyrosine [cytosol] + H+ [cytosol] + phosphate [cytosol]
   Genes: HMPREF9985_RS05960 or HMPREF9985_RS05950 or HMPREF9985_RS05955 or HMPREF9985_RS01340 or HMPREF9985_RS05965

92. Glycine Reversible Transport via Proton Symport (GLYt2r)
   Glycine [extracellular space] + H+ [extracellular space] <-> Glycine [cytosol] + H+ [cytosol]
   Genes: 979209.3.1781_7.peg or 979209.3.1899_7.peg or 979209.3.482_7.peg

93. H2O Transport via Diffusion (H2Ot)
   H2O [extracellular space] <-> H2O [cytosol]

94. Heme transport via ABC system (HEMEti), EC 3.6.3.41
   ATP [cytosol] + H2O [cytosol] + Protoheme [extracellular space] -> ADP [cytosol] + H+ [cytosol] + Protoheme [cytosol] + phosphate [cytosol]
   Genes: HMPREF9985_RS04010 and HMPREF9985_RS04000 and HMPREF9985_RS04005

95. Mercury (Hg+2) ABC transporter (HG2abc)
   ATP [cytosol] + H2O [cytosol] + Hg2+ [cytosol] -> ADP [cytosol] + H+ [cytosol] + Hg2+ [extracellular space] + phosphate [cytosol]
   Genes: HMPREF9985_RS00205 or HMPREF9985_RS01080

96. Transport of L-Histidine by Y+ Transporter (HISCAT1)
   L-histidine [cytosol] <-> L-histidine [extracellular space]
   Genes: 979209.3.1679_16.peg

97. Hydroxymethylpyrimidine transport via ABC (HMPyrABC)
   4-Amino-5-hydroxymethyl-2-methylpyrimidine [extracellular space] + ATP [cytosol] + H2O [cytosol] -> 4-Amino-5-hydroxymethyl-2-methylpyrimidine [cytosol] + ADP [cytosol] + H+ [cytosol] + phosphate [cytosol]
   Genes: 979209.3.1067_29.peg or 979209.3.1068_28.peg

98. L-isoleucine reversible transport via proton symport (ILEt2r)
   H+ [extracellular space] + L-isoleucine [extracellular space] <-> H+ [cytosol] + L-isoleucine [cytosol]
   Genes: HMPREF9985_RS04750 or HMPREF9985_RS01385 or HMPREF9985_RS07890

99. Transport of L-Isoleucine  via Sodium Symport (ILEt4)
   L-isoleucine [extracellular space] + Sodium [extracellular space] -> L-isoleucine [cytosol] + Sodium [cytosol]
   Genes: 979209.3.2101_27.peg or 979209.3.752_27.peg

100. Indole-3-pyruvate decarboxylase (INDPYRD), EC 4.1.1.43, 4.1.1.74
   H+ + Indolepyruvate <-> CO2 + indol-3-ylacetaldehyde  (cytosol)
   Genes: HMPREF9985_RS01900

101. Inosine Transport in via Proton Symport, Reversible (INSt2)
   H+ [extracellular space] + Inosine [extracellular space] <-> H+ [cytosol] + Inosine [cytosol]
   Genes: HMPREF9985_RS04110

102. Lactose transport via PEP:Pyr PTS (LACpts), EC 2.8.3.1
   Lactose [extracellular space] + Phosphoenolpyruvate [cytosol] -> Lactose 6-phosphate [cytosol] + Pyruvate [cytosol]
   Genes: HMPREF9985_RS03935 or HMPREF9985_RS03930 or HMPREF9985_RS03935

103. L-leucine reversible transport via proton symport (LEUt2r)
   H+ [extracellular space] + L-leucine [extracellular space] <-> H+ [cytosol] + L-leucine [cytosol]
   Genes: HMPREF9985_RS01385 or HMPREF9985_RS04750 or HMPREF9985_RS07890

104. Transport of L-Leucine via Sodium Symport (LEUt4)
   L-leucine [extracellular space] + Sodium [extracellular space] -> L-leucine [cytosol] + Sodium [cytosol]
   Genes: 979209.3.2101_27.peg or 979209.3.752_27.peg

105. L-lysine transport out via proton antiport (cytoplasm to extracellular) (LYSt3)
   H+ [extracellular space] + L-lysine [cytosol] -> H+ [cytosol] + L-lysine [extracellular space]
   Genes: HMPREF9985_RS06185

106. L-Lactate Reversible Transport via Proton Symport (L_LACt2r)
   H+ [extracellular space] + L-lactate [extracellular space] <-> H+ [cytosol] + L-lactate [cytosol]
   Genes: HMPREF9985_RS03155 or EQW00_RS02930

107. na1[c]/malate symporter (MALNAt)
   L-malate [extracellular space] + Sodium [extracellular space] <-> L-malate [cytosol] + Sodium [cytosol]
   Genes: HMPREF9985_RS01555

108. L-malate reversible transport via proton symport (MALt2r)
   H+ [extracellular space] + L-malate [extracellular space] <-> H+ [cytosol] + L-malate [cytosol]
   Genes: HMPREF9985_RS01555

109. maltose transport via ABC system (MALTabc), EC 3.6.3.19
   ATP [cytosol] + H2O [cytosol] + Maltose [extracellular space] -> ADP [cytosol] + H+ [cytosol] + Maltose [cytosol] + phosphate [cytosol]
   Genes: HMPREF9985_RS07970

110. maltose transport via PEP:Pyr PTS (MALTpts)
   Maltose [extracellular space] + Phosphoenolpyruvate [cytosol] -> Maltose 6-phosphate [cytosol] + Pyruvate [cytosol]
   Genes: unknown genes and HMPREF9985_RS06405 and unknown gene

111. Mannose-6-phosphate transport via phosphate antiport (MAN6Pt6_2)
   D-Mannose 6-phosphate [extracellular space] + 2 phosphate [cytosol] -> D-Mannose 6-phosphate [cytosol] + 2 phosphate [extracellular space]
   Genes: HMPREF9985_RS01205

112. mannose transport via ABC transporter (MANabc)
   ATP [cytosol] + H2O [cytosol] + D-Mannose [extracellular space] -> ADP [cytosol] + H+ [cytosol] + D-Mannose [cytosol] + phosphate [cytosol]

113. D-mannose transport via PEP:Pyr PTS (MANpts)
   D-Mannose [extracellular space] + Phosphoenolpyruvate [cytosol] -> D-Mannose 6-phosphate [cytosol] + Pyruvate [cytosol]
   Genes: HMPREF9985_RS01825 and HMPREF9985_RS01825 and HMPREF9985_RS06405 and HMPREF9985_RS01825 and unknown gene

114. L-methionyl-L-alanine transport via ABC system (METALAabc)
   ATP [cytosol] + H2O [cytosol] + L-methionyl-L-alanine [extracellular space] -> ADP [cytosol] + H+ [cytosol] + L-methionyl-L-alanine [cytosol] + phosphate [cytosol]
   Genes: HMPREF9985_RS05960 or HMPREF9985_RS05950 or HMPREF9985_RS05955 or HMPREF9985_RS01340 or HMPREF9985_RS05965

115. D-methionine transport via ABC system (METDabc)
   ATP [cytosol] + H2O [cytosol] + D-Methionine [extracellular space] -> ADP [cytosol] + H+ [cytosol] + D-Methionine [cytosol] + phosphate [cytosol]
   Genes: (HMPREF9985_RS05585 or HMPREF9985_RS00330) and unknown gene and (HMPREF9985_RS00325 or WP_002470487.1 or gmpC or HMPREF9985_RS05590)

116. L-methionine S-oxide transport via ABC system (METSOX1abc)
   ATP [cytosol] + H2O [cytosol] + L-Methionine Sulfoxide [extracellular space] -> ADP [cytosol] + H+ [cytosol] + L-Methionine Sulfoxide [cytosol] + phosphate [cytosol]
   Genes: (HMPREF9985_RS05585 or HMPREF9985_RS00330) and unknown gene and (HMPREF9985_RS05590 or HMPREF9985_RS00325 or WP_002470487.1 or gmpC)

117. L-methionine R-oxide transport via ABC system (METSOX2abc)
   ATP [cytosol] + H2O [cytosol] + L-methionine-R-sulfoxide [extracellular space] -> ADP [cytosol] + H+ [cytosol] + L-methionine-R-sulfoxide [cytosol] + phosphate [cytosol]
   Genes: (HMPREF9985_RS05585 or HMPREF9985_RS00330) and (HMPREF9985_RS05590 or gmpC or WP_002470487.1 or HMPREF9985_RS00325) and unknown gene

118. L-methionine transport via ABC system (METabc)
   ATP [cytosol] + H2O [cytosol] + L-methionine [extracellular space] -> ADP [cytosol] + H+ [cytosol] + L-methionine [cytosol] + phosphate [cytosol]
   Genes: 979209.3.1232_25.peg or 979209.3.1233_24.peg or 979209.3.1234_23.peg or 979209.3.2332_23.peg

119. L-methionine reversible transport via proton symport (METt2r)
   H+ [extracellular space] + L-methionine [extracellular space] <-> H+ [cytosol] + L-methionine [cytosol]
   Genes: 979209.3.1688.peg

120. Menaquinone Secretion/ Uptake (Menaquinone 8) (MK8t)
   Menaquinone 8 [cytosol] <-> Menaquinone 8 [extracellular space]

121. mannitol transport via PEP:Pyr PTS (MNLpts)
   D-Mannitol [extracellular space] + Phosphoenolpyruvate [cytosol] -> D-Mannitol 1-phosphate [cytosol] + Pyruvate [cytosol]
   Genes: unknown genes and HMPREF9985_RS06405

122. manganese transport via ABC system (MNabc), EC 3.6.3.35
   ATP [cytosol] + H2O [cytosol] + Mn2+ [extracellular space] -> ADP [cytosol] + H+ [cytosol] + Mn2+ [cytosol] + phosphate [cytosol]
   Genes: unknown gene and HMPREF9985_RS04675 and HMPREF9985_RS04670 and HMPREF9985_RS04680

123. manganese transport in via proton symport (MNt2)
   H+ [extracellular space] + Mn2+ [extracellular space] -> H+ [cytosol] + Mn2+ [cytosol]
   Genes: HMPREF9985_RS06510

124. Menaquinone 7 secretion (MQN7te)
   Menaquinone 7 [cytosol] -> Menaquinone 7 [extracellular space]

125. Nicotinic acid transport by proton symport reversible (NACt2r)
   H+ [cytosol] + Nicotinate [cytosol] <-> H+ [extracellular space] + Nicotinate [extracellular space]

126. sodium transport out via proton antiport (NAt3)
   H+ [extracellular space] + Sodium [cytosol] -> H+ [cytosol] + Sodium [extracellular space]
   Genes: HMPREF9985_RS02630 or (HMPREF9985_RS06035 or HMPREF9985_RS04665) or ((HMPREF9985_RS06035 or HMPREF9985_RS04665) and (HMPREF9985_RS03485 or nhaC))

127. Transport of Ammonium ion (NH4tb), EC 3.2.1.18
   Ammonium [extracellular space] <-> Ammonium [cytosol]

128. nitrate transport in via nitrite antiport (NO3t7)
   Nitrite [cytosol] + Nitrate [extracellular space] -> Nitrite [extracellular space] + Nitrate [cytosol]
   Genes: 979209.3.1748_11.peg

129. O2 transport in via diffusion (O2t5i)
   O2 [extracellular space] -> O2 [cytosol]

130. Oxalate secretion by diffusion (OXAte)
   oxalate(2-) [cytosol] -> oxalate(2-) [extracellular space]

131. Lead (Pb+2) ABC transporter (PBt)
   ATP [cytosol] + H2O [cytosol] + Lead [cytosol] -> ADP [cytosol] + H+ [cytosol] + Lead [extracellular space] + phosphate [cytosol]
   Genes: HMPREF9985_RS01080 or HMPREF9985_RS00205

132. pimelate transport via diffusion, reversible (PIMEtr)
   Pimelate [extracellular space] <-> Pimelate [cytosol]

133. phosphate transport via ABC system (PIabc), EC 3.6.3.27
   ATP [cytosol] + H2O [cytosol] + phosphate [extracellular space] -> ADP [cytosol] + H+ [cytosol] + 2 phosphate [cytosol]
   Genes: HMPREF9985_RS07775 and HMPREF9985_RS07780 and HMPREF9985_RS07785 and HMPREF9985_RS07790

134. Transport of Orthophosphate (PIt6b), EC 3.2.1.18
   H+ [extracellular space] + phosphate [extracellular space] <-> H+ [cytosol] + phosphate [cytosol]
   Genes: HMPREF9985_RS04795

135. Pantothenate sodium symporter (PNTOt4)
   Sodium [extracellular space] + (R)-Pantothenate [extracellular space] -> Sodium [cytosol] + (R)-Pantothenate [cytosol]
   Genes: 979209.3.167.peg

136. Diphosphate export via proton symport (PPIt2e)
   H+ [cytosol] + Diphosphate [cytosol] -> H+ [extracellular space] + Diphosphate [extracellular space]
   Genes: HMPREF9985_RS04795

137. L-Proline Reversible Transport via Proton Symport (PROt2r)
   H+ [extracellular space] + L-proline [extracellular space] <-> H+ [cytosol] + L-proline [cytosol]

138. putrescine/ornithine antiporter (PTRCORNt7)
   Ornithine [cytosol] + Putrescine [extracellular space] <-> Ornithine [extracellular space] + Putrescine [cytosol]
   Genes: HMPREF9985_RS11705

139. Y+Lat2 Utilized Transport (r1667)
   L-arginine [extracellular space] + Ornithine [cytosol] <-> L-arginine [cytosol] + Ornithine [extracellular space]
   Genes: 979209.3.1996.peg or 979209.3.2091.peg

140. Putrescine-ABC transport (PTRCabc), EC 3.6.3.31
   ATP [cytosol] + H2O [cytosol] + Putrescine [extracellular space] -> ADP [cytosol] + H+ [cytosol] + phosphate [cytosol] + Putrescine [cytosol]
   Genes: HMPREF9985_RS06485 and unknown genes and HMPREF9985_RS06495 and HMPREF9985_RS06490 and HMPREF9985_RS06480 and unknown gene

141. putrescine transport in via proton symport (PTRCt2)
   H+ [extracellular space] + Putrescine [extracellular space] -> H+ [cytosol] + Putrescine [cytosol]
   Genes: HMPREF9985_RS11705

142. Pyridoxal transport via ECF transporter (PYDXabc)
   ATP [cytosol] + H2O [cytosol] + Pyridoxal [extracellular space] -> ADP [cytosol] + H+ [cytosol] + phosphate [cytosol] + Pyridoxal [cytosol]

143. riboflavin transport in via proton symport reversible (RIBFLVt2r)
   H+ [extracellular space] + Riboflavin [extracellular space] <-> H+ [cytosol] + Riboflavin [cytosol]
   Genes: HMPREF9985_RS08270

144. salicin transport via PEP:Pyr PTS (SALCpts)
   Phosphoenolpyruvate [cytosol] + Salicin [extracellular space] -> Pyruvate [cytosol] + Salicin 6-phosphate [cytosol]
   Genes: unknown genes and HMPREF9985_RS06405

145. D sorbitol transport via PEPPyr PTS (SBTpts)
   Phosphoenolpyruvate [cytosol] + D-glucitol [extracellular space] -> Pyruvate [cytosol] + D-Sorbitol 6-phosphate [cytosol]
   Genes: unknown genes and HMPREF9985_RS06405

146. L-serine reversible transport via proton symport (SERt2r)
   H+ [extracellular space] + L-serine [extracellular space] <-> H+ [cytosol] + L-serine [cytosol]
   Genes: HMPREF9985_RS02895 or EQW00_RS02040 or WP_001830761.1 or HMPREF9985_RS02325 or HMPREF9985_RS09205

147. Siroheme transport via ABC system (SHEMEabc)
   ATP [cytosol] + H2O [cytosol] + Siroheme [extracellular space] -> ADP [cytosol] + H+ [cytosol] + phosphate [cytosol] + Siroheme [cytosol]

148. sulfate transport in via proton symport (SO4t2)
   H+ [extracellular space] + sulfate [extracellular space] <-> H+ [cytosol] + sulfate [cytosol]
   Genes: HMPREF9985_RS11595 or WP_002455808.1

149. spermidine transport via ABC system (SPMDabc), EC 3.6.3.31
   ATP [cytosol] + H2O [cytosol] + Spermidine [extracellular space] -> ADP [cytosol] + H+ [cytosol] + phosphate [cytosol] + Spermidine [cytosol]
   Genes: HMPREF9985_RS06495 and unknown genes and HMPREF9985_RS06485 and HMPREF9985_RS06480 and HMPREF9985_RS06490 and unknown gene

150. succinate transport via proton symport (SUCCt2r)
   H+ [extracellular space] + Succinate [extracellular space] <-> H+ [cytosol] + Succinate [cytosol]

151. sucrose transport via PEP:Pyr PTS (SUCpts), EC 2.7.1.69
   Phosphoenolpyruvate [cytosol] + Sucrose [extracellular space] -> Pyruvate [cytosol] + Sucrose 6-phosphate [cytosol]
   Genes: unknown gene and HMPREF9985_RS03100 and HMPREF9985_RS06405 and HMPREF9985_RS03100

152. Thymidine Transport in via Proton Symport Reversible (THMDt2r)
   H+ [extracellular space] + Thymidine [extracellular space] <-> H+ [cytosol] + Thymidine [cytosol]
   Genes: HMPREF9985_RS04110

153. thiamine transport via ABC system (THMabc)
   ATP [cytosol] + H2O [cytosol] + Thiamin [extracellular space] -> ADP [cytosol] + H+ [cytosol] + phosphate [cytosol] + Thiamin [cytosol]
   Genes: 979209.3.2069_23.peg

154. Thiamine Transport in via Proton Antiport (THMt3)
   H+ [cytosol] + Thiamin [extracellular space] <-> H+ [extracellular space] + Thiamin [cytosol]
   Genes: HMPREF9985_RS01990

155. L-threonine reversible transport via proton symport (THRt2r)
   H+ [extracellular space] + L-threonine [extracellular space] <-> H+ [cytosol] + L-threonine [cytosol]

156. trehalose transport via PEP:Pyr PTS (TREpts), EC 2.7.1.69
   Phosphoenolpyruvate [cytosol] + Trehalose [extracellular space] -> Pyruvate [cytosol] + alpha,alpha-Trehalose 6-phosphate [cytosol]
   Genes: unknown gene and HMPREF9985_RS06405 and unknown genes

157. uracil transport in via proton symport (URAt2)
   H+ [extracellular space] + uracil [extracellular space] -> H+ [cytosol] + uracil [cytosol]
   Genes: HMPREF9985_RS01990 or (EQW00_RS08245 or HMPREF9985_RS06865)

158. Urea Transport via Facilitate Diffusion (UREAt)
   Urea [extracellular space] <-> Urea [cytosol]
   Genes: HMPREF9985_RS03555

159. Uridine Transport in via Proton Symport Reversible (URIt2r)
   H+ [extracellular space] + Uridine [extracellular space] <-> H+ [cytosol] + Uridine [cytosol]
   Genes: HMPREF9985_RS04110

160. L-valine reversible transport via proton symport (VALt2r)
   H+ [extracellular space] + L-valine [extracellular space] <-> H+ [cytosol] + L-valine [cytosol]
   Genes: HMPREF9985_RS01385 or HMPREF9985_RS04750 or HMPREF9985_RS07890

161. L-Valine Transport in via Sodium Symport (VALt4)
   Sodium [extracellular space] + L-valine [extracellular space] -> Sodium [cytosol] + L-valine [cytosol]
   Genes: 979209.3.2101_27.peg or 979209.3.752_27.peg

162. xanthine transport in via proton symport (XANt2)
   H+ [extracellular space] + Xanthine [extracellular space] -> H+ [cytosol] + Xanthine [cytosol]
   Genes: 979209.3.2306.peg

163. Major Facilitator (Mfs) Tcdb:2.A.18.6.3 (r1144)
   L-glutamate [extracellular space] + Sodium [extracellular space] -> L-glutamate [cytosol] + Sodium [cytosol]
   Genes: HMPREF9985_RS03255

164. Major Facilitator(MFS) TCDB:2.A.1.14.6 (r2137)
   Chloride [extracellular space] <-> Chloride [cytosol]

165. Copper transport via ABC system (Cuabc), EC 3.6.3.4
   ATP [cytosol] + Cu2+ [extracellular space] + H2O [cytosol] -> ADP [cytosol] + Cu2+ [cytosol] + H+ [cytosol] + phosphate [cytosol]
   Genes: WP_001830454.1 or HMPREF9985_RS01080 or HMPREF9985_RS00205 or HMPREF9985_RS02375

166. Copper export via ATPase (Cut1), EC 3.6.3, 3.6.3.4
   ATP [cytosol] + Cu2+ [cytosol] + H2O [cytosol] -> ADP [cytosol] + Cu2+ [extracellular space] + H+ [cytosol] + phosphate [cytosol]
   Genes: WP_001830454.1 or HMPREF9985_RS00205 or HMPREF9985_RS02375 or HMPREF9985_RS01080

167. Folate Transport by ABCa11 (FOLABCCte)
   ATP [cytosol] + Folate [cytosol] + H2O [cytosol] -> ADP [cytosol] + Folate [extracellular space] + H+ [cytosol] + phosphate [cytosol]
   Genes: 979209.3.1583_26.peg or 979209.3.1584_27.peg or 979209.3.1585_27.peg

168. Folate transport via ECF transporter (FOLabc)
   ATP [cytosol] + Folate [extracellular space] + H2O [cytosol] -> ADP [cytosol] + Folate [cytosol] + H+ [cytosol] + phosphate [cytosol]

169. magnesium transport via ABC system (MG2abc), EC 3.6.3.2
   ATP [cytosol] + H2O [cytosol] + magnesium [extracellular space] -> ADP [cytosol] + H+ [cytosol] + magnesium [cytosol] + phosphate [cytosol]

170. magnesium transport in/out via permease (no H+) (MGt5)
   magnesium [cytosol] <-> magnesium [extracellular space]
   Genes: WP_001829287.1 or (HMPREF9985_RS03105 or HMPREF9985_RS03245)

171. D-ribose transport out via ABC system (RIBABCte)
   ATP [cytosol] + H2O [cytosol] + D-ribose [cytosol] -> ADP [cytosol] + H+ [cytosol] + phosphate [cytosol] + D-ribose [extracellular space]
   Genes: unknown genes and HMPREF9985_RS02530

172. D-ribose transport via ABC system (RIBabc), EC 3.6.3.17
   ATP [cytosol] + H2O [cytosol] + D-ribose [extracellular space] -> ADP [cytosol] + H+ [cytosol] + phosphate [cytosol] + D-ribose [cytosol]
   Genes: unknown genes and HMPREF9985_RS02530) or HMPREF9985_RS02525